# Quorum sensing - Treponema paraluiscuniculi Cuniculi A
KEGG pathway tpl02024
Organism: Treponema paraluiscuniculi Cuniculi A (Prokaryotes > Bacteria > Spirochaetota > Treponema)
Derived from the reference map by orthology, which does not show that the pathway is active here.
Class: Cellular Processes > Cellular community - prokaryotes

Genes:
- fadD1 (TPCCA_0145): long-chain-fatty-acid--CoA ligase [K01897; EC 6.2.1.3]
- fadD2 (TPCCA_0812): probable long-chain-fatty-acid--CoA ligase [K01897; EC 6.2.1.3]
- TPCCA_0262: cyclic nucleotide-binding protein [K10914]
- oppA (TPCCA_0585): oligopeptide ABC superfamily ATP binding cassette transporter, membrane/binding protein [K02035]
- oxaA (TPCCA_0949): Oxa1 family cytochrome oxidase biogenesis protein [K03217]
- secE (TPCCA_0235): Sec family Type I general secretory pathway protein, subunit SecE [K03073]
- TPCCA_0536: hypothetical protein [K03075]
- secY (TPCCA_0208): Sec family Type I general secretory pathway protein SecY [K03076]
- yajC (TPCCA_0409a): preprotein translocase subunit YajC [K03210]
- secA (TPCCA_0379): Sec family Type I general secretory pathway protein SecA [K03070; EC 7.4.2.8]
- ftsY (TPCCA_0578): Sec family Type I general secretory pathway protein [K03110]
- ffh (TPCCA_0416): Sec family Type I general secretory pathway protein [K03106; EC 3.6.5.4]
